Hydrolases: acting on peptide bonds (peptidases) (EC 3.4) in the metabolic network rhea_MYCTU of Mycobacterium tuberculosis (strain ATCC 25618 / H37Rv)

- [mycofactocin precursor peptide] peptidase: 3-amino-5-[(4-hydroxyphenyl)methyl]-4,4-dimethyl-2-pyrrolidin-2-one + [mycofactocin precursor peptide]-C-terminal glycine <=> [mycofactocin precursor peptide]-C-terminal glycyl-N-{5-[(4-hydroxyphenyl)methyl]-4,4-dimethyl-2-oxopyrrolidin-3-yl}acetamide + H2O [generic compartment 1]. Genes: Rv0695. EC 3.4.14.14
